L-lysine degradation via saccharopine pathway in Homarus americanus

Class: Amino-acid degradation. Proteins placed by automatic annotation (unreviewed entries).

Other members. Genes: dlst-L (Hamer_G017579, A0A8J5JEX6), Aass-L (Hamer_G027763, A0A8J5MLH0)
